Organism: Rattus norvegicus
Category: Protein Pathway
Propagated by homology from PW112916

## Summary
Protein synthesis is an essential life process that builds the important large amino acid macromolecules that function as enzymes, antibodies, and cellular structural components. Although synthesis begins with the transcription of DNA into RNA, this pathway depicts the reactions that occur during translation. Transcribed messenger RNA (mRNA), which contains the genetic code to direct protein synthesis, is transported out of the nucleus and becomes bound to ribosomes in the cytoplasm or endoplasmic reticulum. The amino acids required to assemble polypeptide chains are delivered to the ribosomes using transfer RNA (tRNA). Each tRNA molecule has both a binding site for a specific amino acid and a three-nucleotide sequence called the anticodon that forms three complementary base pairs with an mRNA codon. Charging or loading the appropriate amino acid onto its tRNA is carried out by an aminoacyl-tRNA synthetase (aaRS or ARS), also called tRNA-ligase. This enzyme catalyzes the esterification of an amino acid to one of all its compatible tRNAs to form an aminoacyl-tRNA. Each of the twenty amino acids has a corresponding aa-tRNA made by a specific aminoacyl-tRNA synthetase. Ribosomes match the anticodons of the charged tRNA molecules with successive codons of the mRNA. After a match is found, the ribosome transfers the amino acid from the matching tRNA onto the growing peptide chain via a reaction termed peptide condensation, and the tRNAs, no longer carrying amino acids, are released.

## Proteins
40S ribosomal protein S7 (Rps7, P62083); 40S ribosomal protein S8 (Rps8, P62243); 40S ribosomal protein S6 (Rps6, P62755); 40S ribosomal protein S5 (Rps5, P24050); 40S ribosomal protein S12 (Rps12, P63324); 40S ribosomal protein S11 (Rps11, P62282); 40S ribosomal protein S10 (Rps10, P63326); 40S ribosomal protein S9 (Rps9, P29314); 40S ribosomal protein S2 (Rps2, P27952); 60S ribosomal protein L9 (Rpl9, P17077); 60S ribosomal protein L10a (Rpl10a, P62907); 60S ribosomal protein L8 (Rpl8, P62919); 60S ribosomal protein L7 (Rpl7, P05426); 60S ribosomal protein L12 (Rpl12, P23358); 40S ribosomal protein S4, X isoform (Rps4x, P62703); 60S ribosomal protein L11 (Rpl11, P62914); 40S ribosomal protein S3 (Rps3, P62909); 40S ribosomal protein S3a (Rps3a, P49242); 60S ribosomal protein L10 (Rpl10, Q6PDV7); 60S ribosomal protein L15 (Rpl15, P61314); 60S ribosomal protein L14 (Rpl14, Q63507); 60S ribosomal protein L13a (Rpl13a, P35427); 60S ribosomal protein L13 (Rpl13, P41123); 60S ribosomal protein L19 (Rpl19, P84100); 60S ribosomal protein L17 (Rpl17, P24049); 60S ribosomal protein L18 (Rpl18, P12001); 60S ribosomal protein L18a (Rpl18a, P62718); 60S ribosomal protein L36a (Rpl36a, P83883); 40S ribosomal protein S29 (Rps29, P62275); 60S ribosomal protein L37a (Rpl37a, D4AAZ6); 40S ribosomal protein SA (Rpsa, P38983); 60S ribosomal protein L36 (Rpl36, P39032); 40S ribosomal protein S30 (Fau, P62864); 40S ribosomal protein S28 (Rps28, P62859); 60S ribosomal protein L39 (Rpl39, P62893); 60S ribosomal protein L38 (Rpl38, P63174); Ubiquitin-60S ribosomal protein L40 (Uba52, P62986); 60S ribosomal protein L37 (Rpl37, P61928); Receptor of activated protein C kinase 1 (Rack1, P63245); 60S acidic ribosomal protein P1 (Rplp1, P19944); 60S ribosomal protein L4 (Rpl4, P50878); 60S ribosomal protein L3 (Rpl3, P21531); 60S acidic ribosomal protein P2 (Rplp2, P02401); 60S ribosomal protein L41 (Rpl41, P62948); 60S acidic ribosomal protein P0 (Rplp0, P19945); 60S ribosomal protein L7a (Rpl7a, P62425); 60S ribosomal protein L6 (Rpl6, P21533); 60S ribosomal protein L5 (Rpl5, P09895); 60S ribosomal protein L23 (Rpl23, P62832); 60S ribosomal protein L23a (Rpl23a, P62752); 40S ribosomal protein S15a (Rps15a, P62246); 60S ribosomal protein L21 (Rpl21, P20280); 40S ribosomal protein S13 (Rps13, P62278); 40S ribosomal protein S15 (Rps15, P62845); 60S ribosomal protein L22 (Rpl22, P47198); 40S ribosomal protein S14 (Rps14, P13471); 60S ribosomal protein L27 (Rpl27, P61354); 60S ribosomal protein L27a (Rpl27a, P18445); 40S ribosomal protein S19 (Rps19, P17074); 60S ribosomal protein L24 (Rpl24, P83732); 40S ribosomal protein S16 (Rps16, P62250); 40S ribosomal protein S18 (Rps18, P62271); 60S ribosomal protein L26 (Rpl26, P12749); 40S ribosomal protein S17 (Rps17, P04644); Aspartate--tRNA ligase, cytoplasmic (Dars1, P15178); 60S ribosomal protein L30 (Rpl30, P62890); 40S ribosomal protein S24 (Rps24, P62850); 60S ribosomal protein L28 (Rpl28, P17702); 40S ribosomal protein S21 (Rps21, P05765); 40S ribosomal protein S20 (Rps20, P60868); 40S ribosomal protein S23 (Rps23, P62268); 60S ribosomal protein L29 (Rpl29, P25886); 60S ribosomal protein L35 (Rpl35, P17078); 60S ribosomal protein L32 (Rpl32, P62912); 60S ribosomal protein L31 (Rpl31, P62902); 40S ribosomal protein S25 (Rps25, P62853); 60S ribosomal protein L35a (Rpl35a, P04646); 40S ribosomal protein S27 (Rps27, Q71TY3); 60S ribosomal protein L34 (Rpl34, P11250); 40S ribosomal protein S26 (Rps26, P62856)

## Metabolites
Adenosine monophosphate; Adenosine triphosphate; L-Aspartic acid; Pyrophosphate

## Steps
1. L-Aspartic acid + Adenosine triphosphate + tRNA(Asp) <=> Adenosine monophosphate + L-Aspartyl-tRNA(Asp) + Pyrophosphate; catalyst: Aspartate--tRNA ligase, cytoplasmic (Dars1); EC 6.1.1.12; in Cytoplasm
2. L-Aspartyl-tRNA(Asp) + Large 60S Ribosomal Subunit (Rattus norvegicus)_Small 40S Ribosomal Subunit (Rattus norvegicus)_mRNA (Rps18, Rack1, Rps28, Rps15a, Rps23, Rps13, Rps17, Rps15, Rps16, Rps27, Rps4x, Rps26, Rps24, Rps29, Rpsa, Rps14, Rps3, Fau, Rps11, Rps12, Rps5, Rps10, Rps20, Rps9, Rps3a, Rps7, Rps19, Rps25, Rps8, Rps2, Rps6, Rps21, Rpl6, Rpl14, Rplp2, Rpl22, Rpl27a, Rpl7, Rpl28, Rpl37a, Rpl15, Rpl34, Rpl11, Rpl32, Rpl13a, Uba52, Rpl8, Rpl37, Rpl12, Rpl23a, Rpl18, Rpl24, Rpl19, Rpl5, Rpl4, Rpl17, Rpl38, Rpl10, Rpl39, Rpl30, Rpl36a, Rpl9, Rpl27, Rpl18a, Rpl3, Rpl35, Rpl31, Rpl13, Rpl23, Rpl26, Rpl21, Rpl36, Rplp0, Rpl7a, Rpl35a, Rpl41, Rpl10a, Rplp1, Rpl29) => L-Aspartyl-tRNA(Asp)_Large 60S Ribosomal Subunit (Rattus norvegicus)_Small 40S Ribosomal Subunit (Rattus norvegicus)_mRNA (Rps18, Rack1, Rps28, Rps15a, Rps23, Rps13, Rps17, Rps15, Rps16, Rps27, Rps4x, Rps26, Rps24, Rps29, Rpsa, Rps14, Rps3, Fau, Rps11, Rps12, Rps5, Rps10, Rps20, Rps9, Rps3a, Rps7, Rps19, Rps25, Rps8, Rps2, Rps6, Rps21, Rpl6, Rpl14, Rplp2, Rpl22, Rpl27a, Rpl7, Rpl28, Rpl37a, Rpl15, Rpl34, Rpl11, Rpl32, Rpl13a, Uba52, Rpl8, Rpl37, Rpl12, Rpl23a, Rpl18, Rpl24, Rpl19, Rpl5, Rpl4, Rpl17, Rpl38, Rpl10, Rpl39, Rpl30, Rpl36a, Rpl9, Rpl27, Rpl18a, Rpl3, Rpl35, Rpl31, Rpl13, Rpl23, Rpl26, Rpl21, Rpl36, Rplp0, Rpl7a, Rpl35a, Rpl41, Rpl10a, Rplp1, Rpl29); in Cytoplasm

## Linked pathways
Aspartate Metabolism (SMP0087165) via L-Aspartic acid

## References
PMID 1520347, PMID 15489334, PMID 6355773, PMID 7575549, PMID 15684048, PMID 22673903, PMID 3624282, PMID 3117543, PMID 8828793, PMID 398910, PMID 2748341, PMID 3624274, PMID 7654221, PMID 1610349, PMID 2227441, PMID 8607874, PMID 8780716, PMID 1599472

Pathway: Protein Synthesis: Aspartic Acid (SMP0119465, PW120688)